One subsystem of EMBL GEMs Sphingobacterium spiritivorum ATCC 33861, a genome-scale metabolic model of Sphingobacterium spiritivorum ATCC 33861: 13 reactions and 15 genes.
The model file names no subsystems; reactions are grouped by the subsystem or pathway that their identifiers have in BiGG, VMH, KEGG or MetaCyc, so a group may be only a fragment of its pathway.

- CoA + S Succinyldihydrolipoamide → Succinyl-CoA + Dihydrolipoamide in the cytosol. Oxoglutarate dehydrogenase (dihydrolipoamide S-succinyltransferase) (EC 2.3.1.61), encoded by odhB.
- ATP + CoA + Succinate ⇌ ADP + Phosphate + Succinyl-CoA in the cytosol. Succinyl-CoA synthetase (ADP-forming) (EC 6.2.1.5), encoded by sucD and sucC.
- Fumarate + H2O ⇌ L-Malate in the cytosol. Fumarase (EC 4.2.1.2), encoded by fumC.
- L-Malate + NAD+ ⇌ H+ + NADH + Oxaloacetate in the cytosol. Malate dehydrogenase (EC 1.1.1.37), encoded by I6J01_RS01985 or I6J01_RS17875.
- Acetyl-CoA + H2O + Oxaloacetate → Citrate + CoA + H+ in the cytosol. Citrate synthase (EC 2.3.3.3), encoded by I6J01_RS05160.
- Citrate ⇌ Isocitrate in the cytosol. Aconitase (EC 4.2.1.3), encoded by I6J01_RS20160 or I6J01_RS19145 or acnA.
- Cis-Aconitate + H2O ⇌ Isocitrate in the cytosol. Aconitase (half-reaction B, Isocitrate hydro-lyase) (EC 4.2.1.3), encoded by I6J01_RS19145 or acnA.
- Isocitrate + NADP+ ⇌ 2-Oxoglutarate + CO2 + NADPH in the cytosol. Isocitrate dehydrogenase (NADP) (EC 1.1.1.42), encoded by icd or I6J01_RS18250.
- 2-Oxoglutarate + CoA + NAD+ → CO2 + NADH + Succinyl-CoA in the cytosol. 2-Oxogluterate dehydrogenase (EC 2.3.1.61), encoded by lpdA and I6J01_RS13220 and odhB.
- 2-Oxoglutarate + H+ → CO2 + Succinic semialdehyde in the cytosol. 2 oxoglutarate decarboxylase (EC 4.1.1.71), encoded by I6J01_RS13220.
- Citrate ⇌ Cis-Aconitate + H2O in the cytosol. Aconitase (half-reaction A, Citrate hydro-lyase) (EC 4.2.1.3), encoded by I6J01_RS19145 or acnA.
- L-Malate + Ubiquinone-8 → Oxaloacetate + Ubiquinol-8 in the cytosol. Malate dehydrogenase (ubiquinone 8 as acceptor), encoded by I6J01_RS18275.
- L-Malate + Menaquinone 8 → Menaquinol 8 + Oxaloacetate in the cytosol. Malate dehydrogenase (menaquinone 8 as acceptor), encoded by I6J01_RS18275.

Genes: I6J01_RS20160, I6J01_RS19145, acnA, odhB, lpdA, I6J01_RS13220, I6J01_RS05160, fumC, icd, I6J01_RS18250, I6J01_RS01985, I6J01_RS17875, I6J01_RS18275, sucD, sucC

Subsystem: Citric Acid Cycle